Pathway: Valine, leucine and isoleucine biosynthesis - Pseudomonas viridinivis
KEGG pathway pvii00290
Organism: Pseudomonas viridinivis (Prokaryotes > Bacteria > other Gammaproteobacteria > Pseudomonas)
The steps and any description are KEGG's general ones. This genome's genes are matched to them by orthology.
Only part of this genome's gene assignments is listed here.
Class: Metabolism > Amino acid metabolism

Reactions
- Pyruvate => (S)-2-Acetolactate. (S)-2-Acetolactate + CO2 <=> 2 Pyruvate (R00226, EC 2.2.1.6). Catalysed by acetolactate synthase I/III small subunit: ilvN (AABC73_04765).
- 2-Oxobutanoate => (S)-2-Aceto-2-hydroxybutanoate. Pyruvate + 2-Oxobutanoate <=> (S)-2-Aceto-2-hydroxybutanoate + CO2 (R08648, EC 2.2.1.6). Catalysed by acetolactate synthase I/III small subunit: ilvN.
- (R)-2-Methylmalate => 2-Methylmaleate. (R)-2-Methylmalate <=> 2-Methylmaleate + H2O (R03896, EC 4.2.1.35). Catalysed by 3-isopropylmalate/(R)-2-methylmalate dehydratase small subunit: leuD (AABC73_19020).
- 2-Methylmaleate => D-erythro-3-Methylmalate. 2-Methylmaleate + H2O <=> D-erythro-3-Methylmalate (R03898, EC 4.2.1.35). Catalysed by 3-isopropylmalate/(R)-2-methylmalate dehydratase small subunit: leuD.
- D-erythro-3-Methylmalate => 2-Oxobutanoate. 2-Oxobutanoate + CO2 + NADH + H+ <=> D-erythro-3-Methylmalate + NAD+ (R00994, EC 1.1.1.85). Catalysed by 3-isopropylmalate dehydrogenase: leuB (AABC73_19010).
- alpha-Isopropylmalate <=> 2-Isopropylmaleate. alpha-Isopropylmalate <=> 2-Isopropylmaleate + H2O (R03968, EC 4.2.1.33). Catalysed by 3-isopropylmalate/(R)-2-methylmalate dehydratase small subunit: leuD.
- (2R,3S)-3-Isopropylmalate <=> 2-Isopropylmaleate. (2R,3S)-3-Isopropylmalate <=> 2-Isopropylmaleate + H2O (R04001, EC 4.2.1.33). Catalysed by 3-isopropylmalate/(R)-2-methylmalate dehydratase small subunit: leuD.
- (2R,3S)-3-Isopropylmalate <=> (2S)-2-Isopropyl-3-oxosuccinate. (2R,3S)-3-Isopropylmalate + NAD+ <=> (2S)-2-Isopropyl-3-oxosuccinate + NADH + H+ (R04426, EC 1.1.1.85). Catalysed by 3-isopropylmalate dehydrogenase: leuB.

Modules complete in this genome
- Isoleucine biosynthesis, threonine => 2-oxobutanoate => isoleucine (M00570)
